SRR22360817_bin.1 (ParkinsonLab/Chicken_microbiome): glycolysis III (from glucose)
Organism: Candidatus Caccopulliclostridium gallistercoris
16 reactions and 6 genes.
The model file names no subsystems; reactions are grouped by the subsystem or pathway that their identifiers have in BiGG, VMH, KEGG or MetaCyc, so a group may be only a fragment of its pathway.

reaction | equation | compartment | EC | gene rule | PMID
rxn00148_c0: ATP:pyruvate 2-O-phosphotransferase | H+ + ADP + Phosphoenolpyruvate => ATP + Pyruvate | cytosol | 2.7.1.40 | k141_52013_6896_5499 | -
rxn00304_c0: GTP:pyruvate 2-O-phosphotransferase | H+ + Phosphoenolpyruvate + GDP => Pyruvate + GTP | cytosol | 2.7.1.40 | k141_52013_6896_5499 | -
rxn00411_c0: CTP:pyruvate 2-O-phosphotransferase | H+ + Phosphoenolpyruvate + CDP => Pyruvate + CTP | cytosol | 2.7.1.40 | k141_52013_6896_5499 | -
rxn00460_c0: UTP:pyruvate 2-O-phosphotransferase | H+ + Phosphoenolpyruvate + UDP => Pyruvate + UTP | cytosol | 2.7.1.40 | k141_52013_6896_5499 | -
rxn00517_c0: ITP:pyruvate 2-O-phosphotransferase | H+ + Phosphoenolpyruvate + IDP => Pyruvate + ITP | cytosol | 2.7.1.40 | k141_52013_6896_5499 | -
rxn00786_c0: D-fructose-1,6-bisphosphate D-glyceraldehyde-3-phosphate-lyase (glycerone-phosphate-forming) | D-fructose-1,6-bisphosphate <=> Glyceraldehyde3-phosphate + Glycerone-phosphate | cytosol | 4.1.2.13, 4.1.2.7 | k141_200059_1180_308 | -
rxn00747_c0: D-glyceraldehyde-3-phosphate aldose-ketose-isomerase | Glyceraldehyde3-phosphate <=> Glycerone-phosphate | cytosol | 5.3.1.1 | k141_43998_7889_8614 | -
rxn01334_c0: Sedoheptulose 1,7-bisphosphate D-glyceraldehyde-3-phosphate-lyase | Sedoheptulose 1,7-bisphosphate <=> Glycerone-phosphate + D-Erythrose4-phosphate | cytosol | 4.1.2.13, 4.1.2.7 | k141_200059_1180_308 | -
rxn01870_c0: D-Fructose 1-phosphate D-glyceraldehyde-3-phosphate-lyase | D-fructose-1-phosphate <=> Glycerone-phosphate + D-Glyceraldehyde | cytosol | 4.1.2.13, 4.1.2.7 | k141_200059_1180_308 | -
rxn15116_c0: beta-D-fructose-1,6-bisphosphate D-glyceraldehyde-3-phosphate-lyase (glycerone-phosphate-forming) | 1,6-di-O-phosphonato-beta-D-fructofuranose <=> Glyceraldehyde3-phosphate + Glycerone-phosphate | cytosol | 4.1.2.13, 4.1.2.7 | k141_200059_1180_308 | -
rxn00781_c0: D-Glyceraldehyde-3-phosphate:NAD+ oxidoreductase(phosphorylating) | Phosphate + NAD + Glyceraldehyde3-phosphate <=> H+ + NADH + 1,3-Bisphospho-D-glycerate | cytosol | 1.2.1.12 | k141_74819_7781_8773 | -
rxn01100_c0: ATP:3-phospho-D-glycerate 1-phosphotransferase | ATP + 3-Phosphoglycerate <=> ADP + 1,3-Bisphospho-D-glycerate | cytosol | 2.7.2.3 | k141_43998_6718_7890 | -
rxn00840_c0: dATP:pyruvate 2-O-phosphotransferase | H+ + Phosphoenolpyruvate + dADP => Pyruvate + dATP | cytosol | 2.7.1.40 | k141_52013_6896_5499 | -
rxn01106_c0: 2-Phospho-D-glycerate 2,3-phosphomutase | 2-Phospho-D-glycerate <=> 3-Phosphoglycerate | cytosol | 5.4.2.12 | k141_75937_3387_1912 | -
rxn01354_c0: dGTP:pyruvate 2-O-phosphotransferase | H+ + Phosphoenolpyruvate + dGDP => Pyruvate + dGTP | cytosol | 2.7.1.40 | k141_52013_6896_5499 | -
rxn01667_c0: NTP:pyruvate O2-phosphotransferase | H+ + Phosphoenolpyruvate + NDP => Pyruvate + NTP | cytosol | 2.7.1.40 | k141_52013_6896_5499 | -